MapMan bin: Vesicle trafficking > post-Golgi trafficking > vesicle tethering > TRAPP-III-complex-specific components > component TRAPPC8/TRS85
Species: Oryza sativa ssp. indica
Database: MapMan bin assignment (PLAZA 5.0)
Identifier: 22.3.4.7.1
Parent bin: Vesicle trafficking > post-Golgi trafficking > vesicle tethering > TRAPP-III-complex-specific components

Genes assigned to this bin (1):
- OsR498G0307173100.01
